One subsystem of AGORA2 Clostridium ihumii AP5, a genome-scale metabolic model of Clostridium ihumii AP5, version 2.01: 14 reactions and 9 genes.

- Glyceraldehyde 3-phosphate + proton + Pyruvate -> Carbon dioxide + 1-deoxy-D-xylulose 5-phosphate in the cytosol. 1-deoxy-D-xylulose 5-phosphate synthase (EC 4.1.3.37), encoded by BN346_RS14480 or BN346_RS13690.
- 1-deoxy-D-xylulose 5-phosphate + proton + Nicotinamide adenine dinucleotide phosphate - reduced <-> 2-C-methyl-D-erythritol 4-phosphate + Nicotinamide adenine dinucleotide phosphate in the cytosol. 1-deoxy-D-xylulose reductoisomerase, reversible (EC 1.1.1.267), encoded by BN346_RS01750.
- 2-C-methyl-D-erythritol 4-phosphate + CTP + proton -> 4-(cytidine 5-diphospho)-2-C-methyl-D-erythritol + Diphosphate in the cytosol. 2-C-methyl-D-erythritol 4-phosphate cytidylyltransferase (EC 2.7.7.60), encoded by BN346_RS01245.
- 4-(cytidine 5-diphospho)-2-C-methyl-D-erythritol + ATP -> 2-phospho-4-(cytidine 5-diphospho)-2-C-methyl-D-erythritol + ADP + proton in the cytosol. 4-(cytidine 5-diphospho)-2-C-methyl-D-erythritol kinase (EC 2.7.1.148), encoded by BN346_RS00695.
- 2-phospho-4-(cytidine 5-diphospho)-2-C-methyl-D-erythritol -> 2-C-methyl-D-erythritol 2,4-cyclodiphosphate + CMP in the cytosol. 2-C-methyl-D-erythritol 2,4-cyclodiphosphate synthase (EC 4.6.1.12), encoded by BN346_RS01005.
- 2-C-methyl-D-erythritol 2,4-cyclodiphosphate + Nicotinamide adenine dinucleotide - reduced -> 1-hydroxy-2-methyl-2-(E)-butenyl 4-diphosphate + Water + Nicotinamide adenine dinucleotide in the cytosol. 2C-methyl-D-erythritol 2,4 cyclodiphosphate dehydratase (EC 1.17.7.1), encoded by BN346_RS01740.
- 1-hydroxy-2-methyl-2-(E)-butenyl 4-diphosphate + proton + Nicotinamide adenine dinucleotide - reduced -> Dimethylallyl diphosphate + Water + Nicotinamide adenine dinucleotide in the cytosol. 1-hydroxy-2-methyl-2-(E)-butenyl 4-diphosphate reductase (dmpp) (EC 1.17.1.2), encoded by BN346_RS15555.
- 1-hydroxy-2-methyl-2-(E)-butenyl 4-diphosphate + proton + Nicotinamide adenine dinucleotide phosphate - reduced <-> Dimethylallyl diphosphate + Water + Nicotinamide adenine dinucleotide phosphate in the cytosol. 4-hydroxy-3-methylbut-2-enyl diphosphate reductase (NADP), reversible (EC 1.17.1.2), encoded by BN346_RS15555.
- 1-hydroxy-2-methyl-2-(E)-butenyl 4-diphosphate + proton + Nicotinamide adenine dinucleotide - reduced -> Water + Isopentenyl diphosphate + Nicotinamide adenine dinucleotide in the cytosol. 1-hydroxy-2-methyl-2-(E)-butenyl 4-diphosphate reductase (ipdp) (EC 1.17.1.2), encoded by BN346_RS15555.
- 2-trans,6-trans,10-trans-geranylgeranyl diphosphate(3-) + Isopentenyl diphosphate -> all-trans-Pentaprenyl diphosphate + Diphosphate in the cytosol. geranylgeranyltranstransferase (EC 2.5.1.81), encoded by BN346_RS16680.
- Isopentenyl diphosphate + all-trans-Pentaprenyl diphosphate -> all-trans-Hexaprenyl diphosphate + Diphosphate in the cytosol. trans-pentaprenyltranstransferase (EC 2.5.1.90), encoded by BN346_RS16680.
- all-trans-Hexaprenyl diphosphate + Isopentenyl diphosphate -> all-trans-Heptaprenyl diphosphate + Diphosphate in the cytosol. trans-hexaprenyltranstransferase (EC 2.5.1.30), encoded by BN346_RS16680 and unknown gene.
- all-trans-Heptaprenyl diphosphate + Isopentenyl diphosphate -> all-trans-Octaprenyl diphosphate + Diphosphate in the cytosol. all-trans-Heptaprenyltransferase (EC 2.5.1.90), no gene assigned.
- 1-hydroxy-2-methyl-2-(E)-butenyl 4-diphosphate + proton + Nicotinamide adenine dinucleotide phosphate - reduced -> Water + Isopentenyl diphosphate + Nicotinamide adenine dinucleotide phosphate in the cytosol. isopentenyl-diphosphateNAD(P)+ oxidoreductase (EC 1.17.1.2), encoded by BN346_RS15555.

Genes: BN346_RS00695, BN346_RS15555, BN346_RS01750, BN346_RS14480, BN346_RS13690, BN346_RS16680, BN346_RS01740, BN346_RS01005, BN346_RS01245

Subsystem: Terpenoid backbone biosynthesis